# Tbx22
Organism: Mus musculus (translated from human by orthology)
Evidence: text mining, prediction, high-throughput screens or automatic expansion of pathway diagrams; not curated as such by hand
Identifier: E9Q5R8

Text-mined or predicted regulation:
1. Transcription factors without a cited paper, each regulates transcription of Tbx22: Egr1, Foxa1, Mitf, Prdm14, Stat1 [PAZAR, DoRothEA confidence D]